# Amino sugar and nucleotide sugar metabolism - Aminithiophilus ramosus
KEGG pathway aram00520
Organism: Aminithiophilus ramosus (Prokaryotes > Bacteria > Synergistota > Aminithiophilus)
Projected from a reference pathway through KEGG orthologs, so not all of it need apply to this organism.
Class: Metabolism > Glycan biosynthesis and metabolism

[UDP-MurNAc biosynthesis, Fru-6P => UDP-MurNAc (module M00995, complete in this genome)]
1) D-Fructose 6-phosphate => D-Glucosamine 6-phosphate. L-Glutamine + D-Fructose 6-phosphate <=> L-Glutamate + D-Glucosamine 6-phosphate (R00768, EC 2.6.1.16). Catalysed by glutamine---fructose-6-phosphate transaminase (isomerizing): glmS (KAR29_07755).
2) D-Glucosamine 6-phosphate <=> alpha-D-Glucosamine 1-phosphate. alpha-D-Glucosamine 1-phosphate <=> D-Glucosamine 6-phosphate (R02060, EC 5.4.2.10). Catalysed by phosphoglucosamine mutase: glmM (KAR29_07765).
3) alpha-D-Glucosamine 1-phosphate => N-Acetyl-alpha-D-glucosamine 1-phosphate. Acetyl-CoA + alpha-D-Glucosamine 1-phosphate <=> CoA + N-Acetyl-alpha-D-glucosamine 1-phosphate (R05332, EC 2.3.1.157). Catalysed by bifunctional UDP-N-acetylglucosamine pyrophosphorylase / glucosamine-1-phosphate N-acetyltransferase: glmU (KAR29_07730).
4) N-Acetyl-alpha-D-glucosamine 1-phosphate => UDP-N-acetyl-alpha-D-glucosamine. UTP + N-Acetyl-alpha-D-glucosamine 1-phosphate <=> Diphosphate + UDP-N-acetyl-alpha-D-glucosamine (R00416, EC 2.7.7.23). Catalysed by bifunctional UDP-N-acetylglucosamine pyrophosphorylase / glucosamine-1-phosphate N-acetyltransferase: glmU.
5) UDP-N-acetyl-alpha-D-glucosamine => UDP-N-acetyl-3-(1-carboxyvinyl)-D-glucosamine. Phosphoenolpyruvate + UDP-N-acetyl-alpha-D-glucosamine <=> UDP-N-acetyl-3-(1-carboxyvinyl)-D-glucosamine + Orthophosphate (R00660, EC 2.5.1.7). Catalysed by UDP-N-acetylglucosamine 1-carboxyvinyltransferase: murA (KAR29_07010).
6) UDP-N-acetyl-3-(1-carboxyvinyl)-D-glucosamine => UDP-N-acetylmuramate. UDP-N-acetylmuramate + NAD+ <=> UDP-N-acetyl-3-(1-carboxyvinyl)-D-glucosamine + NADH + H+ (R03191, EC 1.3.1.98). Catalysed by UDP-N-acetylmuramate dehydrogenase: murB (KAR29_06715). Alternatively: UDP-N-acetylmuramate + NADP+ <=> UDP-N-acetyl-3-(1-carboxyvinyl)-D-glucosamine + NADPH + H+ (R03192, EC 1.3.1.98). Catalysed by UDP-N-acetylmuramate dehydrogenase: murB.

[UDP-Glc biosynthesis, Glc => UDP-Glc (module M00549, complete in this genome)]
1) alpha-D-Glucose => alpha-D-Glucose 6-phosphate. ATP + alpha-D-Glucose <=> ADP + alpha-D-Glucose 6-phosphate (R01786, EC 2.7.1.2). Catalysed by glucokinase: KAR29_00075.
2) alpha-D-Glucose 6-phosphate <=> D-Glucose 1-phosphate. D-Glucose 1-phosphate <=> alpha-D-Glucose 6-phosphate (R00959, EC 5.4.2.2). Catalysed by phosphomannomutase / phosphoglucomutase: KAR29_11630.
3) D-Glucose 1-phosphate <=> UDP-glucose. UTP + D-Glucose 1-phosphate <=> Diphosphate + UDP-glucose (R00289, EC 2.7.7.9). Catalysed by UTP--glucose-1-phosphate uridylyltransferase: galU (KAR29_07760).

[GDP-Man biosynthesis, Fru-6P => GDP-Man (module M01000, complete in this genome)]
1) D-Fructose 6-phosphate <=> D-Mannose 6-phosphate. D-Mannose 6-phosphate <=> D-Fructose 6-phosphate (R00772, EC 5.3.1.8). Catalysed by mannose-1-phosphate guanylyltransferase / mannose-6-phosphate isomerase: KAR29_06085.
2) D-Mannose 6-phosphate <=> D-Mannose 1-phosphate (R01818, EC 5.4.2.8). Catalysed by phosphomannomutase / phosphoglucomutase: KAR29_11630.
3) D-Mannose 1-phosphate <=> GDP-mannose. GTP + D-Mannose 1-phosphate <=> Diphosphate + GDP-mannose (R00885, EC 2.7.7.13). Catalysed by mannose-1-phosphate guanylyltransferase / mannose-6-phosphate isomerase: KAR29_06085.

[Further reactions]
UDP-glucose => UDP-glucuronate. UDP-glucose + H2O + 2 NAD+ <=> UDP-glucuronate + 2 NADH + 2 H+ (R00286, EC 1.1.1.22). Catalysed by UDPglucose 6-dehydrogenase: KAR29_10465.
D-Glucosamine 6-phosphate => D-Fructose 6-phosphate. D-Glucosamine 6-phosphate + H2O <=> D-Fructose 6-phosphate + Ammonia (R00765, EC 3.5.99.6). Catalysed by glucosamine-6-phosphate deaminase: nagB (KAR29_13845).
UDP-N-acetyl-alpha-D-glucosamine <=> UDP-N-acetyl-D-galactosamine (R00418, EC 5.1.3.7). Catalysed by UDP-N-acetylglucosamine/UDP-N-acetyl-alpha-D-glucosaminouronate 4-epimerase: KAR29_11505.
UDP-N-acetyl-alpha-D-glucosamine <=> UDP-N-acetyl-D-mannosamine (R00420, EC 5.1.3.14). Catalysed by UDP-N-acetylglucosamine 2-epimerase (non-hydrolysing): wecB (KAR29_09565).
N-Acetyl-D-glucosamine 6-phosphate => D-Glucosamine 6-phosphate. N-Acetyl-D-glucosamine 6-phosphate + H2O <=> D-Glucosamine 6-phosphate + Acetate (R02059, EC 3.5.1.25). Catalysed by N-acetylglucosamine-6-phosphate deacetylase: nagA (KAR29_13850).
N-Acetyl-D-glucosamine => N-Acetyl-D-glucosamine 6-phosphate. Protein N(pi)-phospho-L-histidine + N-Acetyl-D-glucosamine <=> Protein histidine + N-Acetyl-D-glucosamine 6-phosphate (R05199, EC 2.7.1.193). Catalysed by sugar PTS system EIIA component: KAR29_13835; N-acetylglucosamine PTS system EIICBA or EIICB component: KAR29_13855.
Chitobiose => N-Acetyl-D-glucosamine. Chitobiose + H2O <=> 2 N-Acetyl-D-glucosamine (R00022, EC 3.2.1.52). Catalysed by beta-N-acetylhexosaminidase: KAR29_00720.
N-Acetylmuramate => N-Acetylmuramic acid 6-phosphate. N-Acetylmuramate + Protein N(pi)-phospho-L-histidine <=> N-Acetylmuramic acid 6-phosphate + Protein histidine (R08559, EC 2.7.1.192). Catalysed by sugar PTS system EIIA component: KAR29_13835.
alpha-D-Glucose 6-phosphate <=> beta-D-Fructose 6-phosphate (R02740, EC 5.3.1.9). Catalysed by glucose-6-phosphate isomerase: KAR29_08350.
alpha-D-Glucose 6-phosphate <=> D-Fructose 6-phosphate (R13199, EC 5.3.1.9). Catalysed by glucose-6-phosphate isomerase: KAR29_08350.
D-Glucose 1-phosphate <=> ADP-glucose. ATP + D-Glucose 1-phosphate <=> Diphosphate + ADP-glucose (R00948, EC 2.7.7.27). Catalysed by glucose-1-phosphate adenylyltransferase: glgC (KAR29_09595).
D-Glucose 1-phosphate <=> CDP-glucose. CTP + D-Glucose 1-phosphate <=> Diphosphate + CDP-glucose (R00956, EC 2.7.7.33). Catalysed by glucose-1-phosphate cytidylyltransferase: rfbF (KAR29_06075).
GDP-L-fucose <=> GDP-4-dehydro-6-deoxy-D-mannose. GDP-L-fucose + NADP+ <=> GDP-4-dehydro-6-deoxy-D-mannose + NADPH + H+ (R05692, EC 1.1.1.271). Catalysed by GDP-L-fucose synthase: KAR29_06090.
D-Glucose => alpha-D-Glucose 6-phosphate. Protein N(pi)-phospho-L-histidine + D-Glucose <=> Protein histidine + alpha-D-Glucose 6-phosphate (R02738, EC 2.7.1.199). Catalysed by sugar PTS system EIIA component: KAR29_13835.

[Other genes on the map]
KAR29_11335: nucleotide sugar dehydrogenase [K02474; EC 1.1.1.136, 1.1.1.-]
pseB (KAR29_08820): UDP-N-acetylglucosamine 4,6-dehydratase (inverting) [K15894; EC 4.2.1.115]
KAR29_08815: N-acetylneuraminate synthase family protein [K15898; EC 2.5.1.97]
KAR29_10435: glycosyltransferase [K10012; EC 2.4.2.53]
KAR29_10450: 4-deoxy-4-formamido-L-arabinose-phosphoundecaprenol deformylase [K13014; EC 3.5.1.-]
gmd (KAR29_06095): GDP-mannose 4,6-dehydratase [K01711; EC 4.2.1.47]
rfbG (KAR29_06070): CDP-glucose 4,6-dehydratase [K01709; EC 4.2.1.45]
rfbH (KAR29_06065): lipopolysaccharide biosynthesis protein RfbH [K12452; EC 1.17.1.1]

[Modules complete in this genome]
UDP-Glc biosynthesis, Glc => UDP-Glc (M00549)
UDP-GlcNAc biosynthesis, prokaryotes, Fru-6P => UDP-GlcNAc (M00909)
UDP-MurNAc biosynthesis, Fru-6P => UDP-MurNAc (M00995)
GDP-Man biosynthesis, Fru-6P => GDP-Man (M01000)
